Pathway: One carbon pool by folate - Thermoanaerobacter sp. X514
KEGG pathway tex00670
Organism: Thermoanaerobacter sp. X514 (Prokaryotes > Bacteria > Clostridia > Thermoanaerobacter)
The steps and any description are KEGG's general ones. This genome's genes are matched to them by orthology.
Class: Metabolism > Metabolism of cofactors and vitamins

[C1-unit interconversion, prokaryotes (module M00140, complete in this genome)]
1) Tetrahydrofolate <=> 5,10-Methylenetetrahydrofolate. 5,10-Methylenetetrahydrofolate + Glycine + H2O <=> Tetrahydrofolate + L-Serine (R00945, EC 2.1.2.1). Catalysed by glycine hydroxymethyltransferase: Teth514_1008.
2) 5,10-Methylenetetrahydrofolate <=> 5,10-Methenyltetrahydrofolate. 5,10-Methylenetetrahydrofolate + NADP+ <=> 5,10-Methenyltetrahydrofolate + NADPH (R01220, EC 1.5.1.5). Catalysed by methylenetetrahydrofolate dehydrogenase (NADP+) / methenyltetrahydrofolate cyclohydrolase: Teth514_1535.
3) 5,10-Methenyltetrahydrofolate <=> 10-Formyltetrahydrofolate. 5,10-Methenyltetrahydrofolate + H2O <=> 10-Formyltetrahydrofolate + H+ (R01655, EC 3.5.4.9). Catalysed by methylenetetrahydrofolate dehydrogenase (NADP+) / methenyltetrahydrofolate cyclohydrolase: Teth514_1535; methenyltetrahydrofolate cyclohydrolase: Teth514_0400.
4) 10-Formyltetrahydrofolate <=> Tetrahydrofolate. Tetrahydrofolate + Formate + ATP <=> ADP + Orthophosphate + 10-Formyltetrahydrofolate (R00943, EC 6.3.4.3). Catalysed by formate--tetrahydrofolate ligase: Teth514_0795.

[Further reactions]
5-Methyltetrahydrofolate <=> Tetrahydrofolate. 5-Methyltetrahydrofolate + L-Homocysteine <=> Tetrahydrofolate + L-Methionine (R00946, EC 2.1.1.13). Catalysed by 5-methyltetrahydrofolate--homocysteine methyltransferase: Teth514_1211.
Tetrahydrofolate <=> 5,10-Methylenetetrahydrofolate. [Protein]-S8-aminomethyldihydrolipoyllysine + Tetrahydrofolate <=> Dihydrolipoylprotein + 5,10-Methylenetetrahydrofolate + Ammonia (R04125, EC 2.1.2.10). Catalysed by glycine cleavage system T protein (aminomethyltransferase): Teth514_0232.
5,10-Methylenetetrahydrofolate => 5-Methyltetrahydrofolate. 5-Methyltetrahydrofolate + NAD+ <=> 5,10-Methylenetetrahydrofolate + NADH + H+ (R07168, EC 1.5.1.54). Catalysed by methylenetetrahydrofolate reductase (NADH): Teth514_1210.
5,10-Methenyltetrahydrofolate => Folinic acid. Folinic acid <=> 5,10-Methenyltetrahydrofolate + H2O (R02300, EC 2.1.2.10). Catalysed by glycine cleavage system T protein (aminomethyltransferase): Teth514_0232.
Folinic acid => 5,10-Methenyltetrahydrofolate. ATP + Folinic acid + H+ <=> ADP + Orthophosphate + 5,10-Methenyltetrahydrofolate (R02301, EC 6.3.3.2). Catalysed by glutamate formiminotransferase / 5-formyltetrahydrofolate cyclo-ligase: Teth514_0390.
5-Formiminotetrahydrofolate <=> Tetrahydrofolate. 5-Formiminotetrahydrofolate + L-Glutamate <=> Tetrahydrofolate + N-Formimino-L-glutamate (R02287, EC 2.1.2.5). Catalysed by glutamate formiminotransferase / 5-formyltetrahydrofolate cyclo-ligase: Teth514_0390.
5,10-Methenyltetrahydrofolate => Tetrahydrofolate. 5'-Phosphoribosylglycinamide + 5,10-Methenyltetrahydrofolate + H2O <=> 5'-Phosphoribosyl-N-formylglycinamide + Tetrahydrofolate (R04326, EC 2.1.2.2). Catalysed by phosphoribosylglycinamide formyltransferase 1: Teth514_0524.
Folinic acid => Tetrahydrofolate. Folinic acid + L-Glutamate <=> Tetrahydrofolate + N-Formyl-L-glutamate (R03189, EC 2.1.2.5). Catalysed by glutamate formiminotransferase / 5-formyltetrahydrofolate cyclo-ligase: Teth514_0390.
10-Formyltetrahydrofolate => Tetrahydrofolate. L-Methionyl-tRNA + 10-Formyltetrahydrofolate <=> Tetrahydrofolate + N-Formylmethionyl-tRNA (R03940, EC 2.1.2.9). Catalysed by methionyl-tRNA formyltransferase: Teth514_1755.
10-Formyltetrahydrofolate <=> Tetrahydrofolate. 10-Formyltetrahydrofolate + 5'-Phosphoribosylglycinamide <=> Tetrahydrofolate + 5'-Phosphoribosyl-N-formylglycinamide (R04325, EC 2.1.2.2). Catalysed by phosphoribosylglycinamide formyltransferase 1: Teth514_0524.
10-Formyltetrahydrofolate <=> Tetrahydrofolate. 10-Formyltetrahydrofolate + 1-(5'-Phosphoribosyl)-5-amino-4-imidazolecarboxamide <=> Tetrahydrofolate + 1-(5'-Phosphoribosyl)-5-formamido-4-imidazolecarboxamide (R04560, EC 2.1.2.3). Catalysed by phosphoribosylaminoimidazolecarboxamide formyltransferase / IMP cyclohydrolase: Teth514_0525.

[Modules complete in this genome]
C1-unit interconversion, prokaryotes (M00140)
Glycine cleavage system (M00621)
